2-deoxy-D-ribose 1-phosphate degradation in Halococcus saccharolyticus DSM 5350

Class: Carbohydrate degradation. Proteins placed by automatic annotation (unreviewed entries).

Sub-pathway: D-glyceraldehyde 3-phosphate and acetaldehyde from 2-deoxy-alpha-D-ribose 1-phosphate
Step 2 of 2: deoxyribose-phosphate aldolase (EC 4.1.2.4). Genes: deoC (C449_17317, M0MCZ4)
  2-deoxy-D-ribose 5-phosphate = D-glyceraldehyde 3-phosphate + acetaldehyde [RHEA:12821]
